Transport, extracellular in Buchnera aphidicola str Ak Acyrthosiphon kondoi
Subsystem of EMBL GEMs Buchnera aphidicola str Ak Acyrthosiphon kondoi, a genome-scale metabolic model of Buchnera aphidicola str Ak Acyrthosiphon kondoi. It holds 13 reactions and 2 genes.
The model file names no subsystems; reactions are grouped by the subsystem or pathway that their identifiers have in BiGG, VMH, KEGG or MetaCyc, so a group may be only a fragment of its pathway.

1. Acetaldehyde reversible transport (ACALDt)
   Acetaldehyde [extracellular space] <=> Acetaldehyde [cytosol]
   Genes: none (spontaneous)

2. L arganine reversible transport via proton symport (ARGt2r)
   L-Arginine [extracellular space] + H+ [extracellular space] => L-Arginine [cytosol] + H+ [cytosol]

3. Benzoate transport (diffusion) (BZt)
   Benzoate [extracellular space] <=> Benzoate [cytosol]
   Genes: none (spontaneous)

4. CO2 transporter via diffusion (CO2t)
   CO2 [extracellular space] <=> CO2 [cytosol]
   Genes: none (spontaneous)

5. Glyceraldehyde facilitated diffusion (GLYALDt)
   D-Glyceraldehyde [extracellular space] <=> D-Glyceraldehyde [cytosol]
   Genes: WP_014499458.1

6. Glycerol transport via channel (GLYCt)
   Glycerol [cytosol] <=> Glycerol [extracellular space]
   Genes: WP_014499458.1

7. H2O transport via diffusion (H2Ot)
   H2O [extracellular space] <=> H2O [cytosol]
   Genes: none (spontaneous)

8. H2St
   Hydrogen sulfide [extracellular space] <=> Hydrogen sulfide [cytosol]
   Genes: none (spontaneous)

9. Ammonia reversible transport (NH4t)
   Ammonium [extracellular space] <=> Ammonium [cytosol]
   Genes: none (spontaneous)

10. O2 transport  diffusion (O2t)
   O2 [extracellular space] <=> O2 [cytosol]
   Genes: none (spontaneous)

11. Phosphate reversible transport via symport (PIt2r)
   H+ [extracellular space] + Phosphate [extracellular space] <=> H+ [cytosol] + Phosphate [cytosol]
   Genes: WP_014499714.1

12. Pantothenate sodium symporter (PNTOt4)
   Sodium [extracellular space] + (R)-Pantothenate [extracellular space] <=> Sodium [cytosol] + (R)-Pantothenate [cytosol]

13. Urea transport via facilitate diffusion (UREAt)
   Urea [extracellular space] <=> Urea [cytosol]
   Genes: WP_014499458.1

Genes: WP_014499458.1, WP_014499714.1